# DNA replication - Paenibacillus sonchi
KEGG pathway pson03030
Organism: Paenibacillus sonchi (Prokaryotes > Bacteria > Bacilli > Paenibacillus)
The steps and any description are KEGG's general ones. This genome's genes are matched to them by orthology.
Class: Genetic Information Processing > Replication and repair

A complex network of interacting proteins and enzymes is required for DNA replication. Generally, DNA replication follows a multistep enzymatic pathway. At the DNA replication fork, a DNA helicase (DnaB or MCM complex) precedes the DNA synthetic machinery and unwinds the duplex parental DNA in cooperation with the SSB or RPA. On the leading strand, replication occurs continuously in a 5 to 3 direction, whereas on the lagging strand, DNA replication occurs discontinuously by synthesis and joining of short Okazaki fragments. In prokaryotes, the leading strand replication apparatus consists of a DNA polymerase (pol III core), a sliding clamp (beta), and a clamp loader (gamma delta complex). The DNA primase (DnaG) is needed to form RNA primers. Normally, during replication of the lagging-strand DNA template, an RNA primer is removed either by an RNase H or by the 5 to 3 exonuclease activity of DNA pol I, and the DNA ligase joins the Okazaki fragments. In eukaryotes, three DNA polymerases (alpha, delta, and epsilon) have been identified. DNA primase forms a permanent complex with DNA polymerase alpha. PCNA and RFC function as a clamp and a clamp loader. FEN 1 and RNase H1 remove the RNA from the Okazaki fragments and DNA ligase I joins the DNA.

Genes
* JI735_16340: 3'-5' exonuclease [K02342; EC 2.7.7.7]
* JI735_21765: 3'-5' exoribonuclease [K02342; EC 2.7.7.7]
* JI735_27925: PolC-type DNA polymerase III [K03763; EC 2.7.7.7]
* dnaX (JI735_09275): DNA polymerase III subunit gamma/tau [K02343; EC 2.7.7.7]
* holB (JI735_08740): DNA polymerase III subunit delta' [K02341; EC 2.7.7.7]
* holA (JI735_01220): DNA polymerase III subunit delta [K02340; EC 2.7.7.7]
* dnaN (JI735_08650): DNA polymerase III subunit beta [K02338; EC 2.7.7.7]
* JI735_34420: DNA polymerase III subunit beta [K02338; EC 2.7.7.7]
* dnaB (JI735_08495): replicative DNA helicase [K02314; EC 5.6.2.3]
* ssb (JI735_08545): single-stranded DNA-binding protein [K03111]
* ssb (JI735_19580): single-stranded DNA-binding protein [K03111]
* ssb (JI735_34440): single-stranded DNA-binding protein [K03111]
* JI735_31680: ribonuclease H family protein [K03469; EC 3.1.26.4]
* JI735_28240: ribonuclease HII [K03470; EC 3.1.26.4]
* polA (JI735_20570): DNA polymerase I [K02335; EC 2.7.7.7]
